Organism: Peteryoungia glycinendophytica. Proteins placed by automatic annotation (unreviewed entries).

Member: ferredoxin:protochlorophyllide reductase (ATP-dependent) (EC 1.3.7.7). Genes: bchL (FJQ55_18825, A0A504TVM0), bchB (FJQ55_18835, A0A504TZ76), bchN (FJQ55_18840, A0A504UIV1)
  chlorophyllide a + oxidized 2[4Fe-4S]-[ferredoxin] + 2 ADP + 2 phosphate = protochlorophyllide a + reduced 2[4Fe-4S]-[ferredoxin] + 2 ATP + 2 H2O [RHEA:28202]
Member: magnesium-protoporphyrin IX monomethyl ester (oxidative) cyclase (EC 1.14.13.81). Genes: acsF (FJQ55_18790, A0A504UB34)
  Mg-protoporphyrin IX 13-monomethyl ester + 3 NADPH + 3 O2 + 2 H(+) = 3,8-divinyl protochlorophyllide a + 3 NADP(+) + 5 H2O [RHEA:33235]

Pathway: bacteriochlorophyll biosynthesis (light-independent) (porphyrin-containing compound metabolism) in Peteryoungia glycinendophytica.
